MapMan bin: Carbohydrate metabolism > sucrose metabolism > biosynthesis
Species: Lotus japonicus
Database: MapMan bin assignment (PLAZA 5.0)
Identifier: 3.1.2
Parent bin: Carbohydrate metabolism > sucrose metabolism
Child terms with annotated genes: Carbohydrate metabolism > sucrose metabolism > biosynthesis > cytosolic triose-phosphate isomerase (2); Carbohydrate metabolism > sucrose metabolism > biosynthesis > cytosolic fructose-bisphosphate aldolase (3); Carbohydrate metabolism > sucrose metabolism > biosynthesis > cytosolic fructose-1,6-bisphosphatase (3); Carbohydrate metabolism > sucrose metabolism > biosynthesis > cytosolic phosphoglucose isomerase (1); Carbohydrate metabolism > sucrose metabolism > biosynthesis > cytosolic phosphoglucomutase (2); Carbohydrate metabolism > sucrose metabolism > biosynthesis > cytosolic UDP-glucose pyrophosphorylase (2); Carbohydrate metabolism > sucrose metabolism > biosynthesis > sucrose-phosphate synthase (4); Carbohydrate metabolism > sucrose metabolism > biosynthesis > sucrose-phosphate phosphatase (3)

Carbohydrate metabolism > sucrose metabolism > biosynthesis > cytosolic triose-phosphate isomerase (2):
Lj3g0002836, Lj3g0019416

Carbohydrate metabolism > sucrose metabolism > biosynthesis > cytosolic fructose-bisphosphate aldolase (3):
LjContig00155g0018436, LjContig00081g0007279, Lj5g0013092

Carbohydrate metabolism > sucrose metabolism > biosynthesis > cytosolic fructose-1,6-bisphosphatase (3):
Lj2g0017022, Lj5g0015971, Lj6g0017264

Carbohydrate metabolism > sucrose metabolism > biosynthesis > cytosolic phosphoglucose isomerase (1):
Lj1g0022254

Carbohydrate metabolism > sucrose metabolism > biosynthesis > cytosolic phosphoglucomutase (2):
- LjContig00141g0005182
- Lj4g0012283

Carbohydrate metabolism > sucrose metabolism > biosynthesis > cytosolic UDP-glucose pyrophosphorylase (2):
Lj1g0025923, LjContig00141g0019465

Carbohydrate metabolism > sucrose metabolism > biosynthesis > sucrose-phosphate synthase (4):
- Lj3g0006301
- Lj4g0005618
- Lj6g0001728
- LjContig00049g0021805

Carbohydrate metabolism > sucrose metabolism > biosynthesis > sucrose-phosphate phosphatase (3):
- Lj5g0019055
- Lj6g0010813
- Lj6g0026471
